16bestgem Scytosiphon promiscuus MALE: flavonoid di-C-glucosylation
Organism: Scytosiphon promiscuus
4 reactions and 8 genes.

reaction | equation | compartment | EC | gene rule | PMID
4-COUMARATE--COA-LIGASE-RXN: 4-Coumarate:CoA ligase (AMP-forming) | 4-coumarate + CoA + ATP → (E)-4-coumaroyl-CoA + AMP + diphosphate | cytosol | - | S_promiscuus_M_contig26_7809_1 | -
NARINGENIN-CHALCONE-SYNTHASE-RXN: rxn01178 | 3 H+ + 3 malonyl-CoA + (E)-4-coumaroyl-CoA → naringenin chalcone + 3 CO2 + 4 CoA | cytosol | - | (S_promiscuus_M_contig43_13316_1 and S_promiscuus_M_contig26_7604_1) or (S_promiscuus_M_contig24_7053_1) or (S_promiscuus_M_contig8_18061_1) or (S_promiscuus_M_contig43_13316_1 and S_promiscuus_M_contig26_7604_1 and S_promiscuus_M_contig8_18061_1 and S_promiscuus_M_contig24_7053_1) | -
APIGNAR-RXN: Naringenin chalcone isomerase | naringenin chalcone → (2S)-naringenin | cytosol | - | (S_promiscuus_M_contig20_5793_1) or (S_promiscuus_M_contig4_12404_1) or (S_promiscuus_M_contig3_9176_1) | -
RXN-11468 | dihydro-4-coumaroyl-CoA + 3 malonyl-CoA + 3 H+ → phloretin + 4 CoA + 3 CO2 | cytosol | - | (S_promiscuus_M_contig24_7053_1) or (S_promiscuus_M_contig8_18061_1) or (S_promiscuus_M_contig43_13316_1 and S_promiscuus_M_contig26_7604_1) or (S_promiscuus_M_contig43_13316_1 and S_promiscuus_M_contig26_7604_1 and S_promiscuus_M_contig8_18061_1 and S_promiscuus_M_contig24_7053_1) | -